Pathway: Fatty acid biosynthesis - Bufo bufo (common toad)
KEGG pathway bbuf00061
Organism: Bufo bufo (common toad) (Eukaryotes > Animals > Amphibians > Anura)
Genes are placed on KEGG's reference pathway by orthology. The organism may not use every step.
Class: Metabolism > Lipid metabolism

[Fatty acid biosynthesis, elongation (module M00083, complete in this genome)]
1. Acetyl-[acyl-carrier protein] + Malonyl-[acyl-carrier protein] => Acetoacetyl-[acp]. Acetyl-[acyl-carrier protein] + Malonyl-[acyl-carrier protein] <=> Acetoacetyl-[acp] + CO2 + Acyl-carrier protein (R04355, EC 2.3.1.179, 2.3.1.85). Catalysed by fatty acid synthase, animal type: FASN (121003318); 3-oxoacyl-[acyl-carrier-protein] synthase II: OXSM (121001921).
2. Acetoacetyl-[acp] <=> (3R)-3-Hydroxybutanoyl-[acyl-carrier protein]. (3R)-3-Hydroxybutanoyl-[acyl-carrier protein] + NADP+ <=> Acetoacetyl-[acp] + NADPH + H+ (R04533, EC 2.3.1.85, 1.1.1.-). Catalysed by fatty acid synthase, animal type: FASN; carbonyl reductase 4 / 3-oxoacyl-[acyl-carrier protein] reductase beta subunit: CBR4 (120991749).
3. (3R)-3-Hydroxybutanoyl-[acyl-carrier protein] <=> But-2-enoyl-[acyl-carrier protein]. (3R)-3-Hydroxybutanoyl-[acyl-carrier protein] <=> But-2-enoyl-[acyl-carrier protein] + H2O (R04428, EC 2.3.1.85, 4.2.1.-). Catalysed by fatty acid synthase, animal type: FASN; 3-hydroxyacyl-thioester dehydratase, animal type: 120979511.
4. But-2-enoyl-[acyl-carrier protein] <=> Butyryl-[acp]. Butyryl-[acp] + NADP+ <=> But-2-enoyl-[acyl-carrier protein] + NADPH + H+ (R04430, EC 2.3.1.85, 1.3.1.-). Catalysed by fatty acid synthase, animal type: FASN; mitochondrial enoyl-[acyl-carrier protein] reductase / trans-2-enoyl-CoA reductase: MECR (120995265), 120997068.
5. Butyryl-[acp] + Malonyl-[acyl-carrier protein] => 3-Oxohexanoyl-[acp]. Butyryl-[acp] + Malonyl-[acyl-carrier protein] <=> 3-Oxohexanoyl-[acp] + CO2 + Acyl-carrier protein (R04952, EC 2.3.1.179, 2.3.1.85). Catalysed by fatty acid synthase, animal type: FASN; 3-oxoacyl-[acyl-carrier-protein] synthase II: OXSM.
6. 3-Oxohexanoyl-[acp] <=> (3R)-3-Hydroxyhexanoyl-[acyl-carrier protein]. (3R)-3-Hydroxyhexanoyl-[acyl-carrier protein] + NADP+ <=> 3-Oxohexanoyl-[acp] + NADPH + H+ (R04953, EC 2.3.1.85, 1.1.1.-). Catalysed by fatty acid synthase, animal type: FASN; carbonyl reductase 4 / 3-oxoacyl-[acyl-carrier protein] reductase beta subunit: CBR4.
7. (3R)-3-Hydroxyhexanoyl-[acyl-carrier protein] <=> trans-Hex-2-enoyl-[acp]. (3R)-3-Hydroxyhexanoyl-[acyl-carrier protein] <=> trans-Hex-2-enoyl-[acp] + H2O (R04954, EC 2.3.1.85, 4.2.1.-). Catalysed by fatty acid synthase, animal type: FASN; 3-hydroxyacyl-thioester dehydratase, animal type: 120979511.
8. trans-Hex-2-enoyl-[acp] <=> Hexanoyl-[acp]. Hexanoyl-[acp] + NADP+ <=> trans-Hex-2-enoyl-[acp] + NADPH + H+ (R04956, EC 2.3.1.85, 1.3.1.-). Catalysed by fatty acid synthase, animal type: FASN; mitochondrial enoyl-[acyl-carrier protein] reductase / trans-2-enoyl-CoA reductase: MECR, 120997068.
9. Hexanoyl-[acp] + Malonyl-[acyl-carrier protein] => 3-Oxooctanoyl-[acp]. Hexanoyl-[acp] + Malonyl-[acyl-carrier protein] <=> 3-Oxooctanoyl-[acp] + CO2 + Acyl-carrier protein (R04957, EC 2.3.1.179, 2.3.1.85). Catalysed by fatty acid synthase, animal type: FASN; 3-oxoacyl-[acyl-carrier-protein] synthase II: OXSM.
10. 3-Oxooctanoyl-[acp] <=> (3R)-3-Hydroxyoctanoyl-[acyl-carrier protein]. (3R)-3-Hydroxyoctanoyl-[acyl-carrier protein] + NADP+ <=> 3-Oxooctanoyl-[acp] + NADPH + H+ (R04536, EC 2.3.1.85, 1.1.1.-). Catalysed by fatty acid synthase, animal type: FASN; carbonyl reductase 4 / 3-oxoacyl-[acyl-carrier protein] reductase beta subunit: CBR4.
11. (3R)-3-Hydroxyoctanoyl-[acyl-carrier protein] <=> trans-Oct-2-enoyl-[acp]. (3R)-3-Hydroxyoctanoyl-[acyl-carrier protein] <=> trans-Oct-2-enoyl-[acp] + H2O (R04537, EC 2.3.1.85, 4.2.1.-). Catalysed by fatty acid synthase, animal type: FASN; 3-hydroxyacyl-thioester dehydratase, animal type: 120979511.
12. trans-Oct-2-enoyl-[acp] <=> Octanoyl-[acp]. Octanoyl-[acp] + NADP+ <=> trans-Oct-2-enoyl-[acp] + NADPH + H+ (R04959, EC 2.3.1.85, 1.3.1.-). Catalysed by fatty acid synthase, animal type: FASN; mitochondrial enoyl-[acyl-carrier protein] reductase / trans-2-enoyl-CoA reductase: MECR, 120997068.
13. Octanoyl-[acp] + Malonyl-[acyl-carrier protein] => 3-Oxodecanoyl-[acp]. Octanoyl-[acp] + Malonyl-[acyl-carrier protein] <=> 3-Oxodecanoyl-[acp] + CO2 + Acyl-carrier protein (R04960, EC 2.3.1.179, 2.3.1.85). Catalysed by fatty acid synthase, animal type: FASN; 3-oxoacyl-[acyl-carrier-protein] synthase II: OXSM.
14. 3-Oxodecanoyl-[acp] <=> (3R)-3-Hydroxydecanoyl-[acyl-carrier protein]. (3R)-3-Hydroxydecanoyl-[acyl-carrier protein] + NADP+ <=> 3-Oxodecanoyl-[acp] + NADPH (R04534, EC 2.3.1.85, 1.1.1.-). Catalysed by fatty acid synthase, animal type: FASN; carbonyl reductase 4 / 3-oxoacyl-[acyl-carrier protein] reductase beta subunit: CBR4.
15. (3R)-3-Hydroxydecanoyl-[acyl-carrier protein] <=> trans-Dec-2-enoyl-[acp]. (3R)-3-Hydroxydecanoyl-[acyl-carrier protein] <=> trans-Dec-2-enoyl-[acp] + H2O (R04535, EC 2.3.1.85, 4.2.1.-). Catalysed by fatty acid synthase, animal type: FASN; 3-hydroxyacyl-thioester dehydratase, animal type: 120979511.
16. trans-Dec-2-enoyl-[acp] <=> Decanoyl-[acp]. Decanoyl-[acp] + NADP+ <=> trans-Dec-2-enoyl-[acp] + NADPH + H+ (R04962, EC 2.3.1.85, 1.3.1.-). Catalysed by fatty acid synthase, animal type: FASN; mitochondrial enoyl-[acyl-carrier protein] reductase / trans-2-enoyl-CoA reductase: MECR, 120997068.
17. Decanoyl-[acp] + Malonyl-[acyl-carrier protein] => 3-Oxododecanoyl-[acp]. Decanoyl-[acp] + Malonyl-[acyl-carrier protein] <=> 3-Oxododecanoyl-[acp] + CO2 + Acyl-carrier protein (R04963, EC 2.3.1.179, 2.3.1.85). Catalysed by fatty acid synthase, animal type: FASN; 3-oxoacyl-[acyl-carrier-protein] synthase II: OXSM.
18. 3-Oxododecanoyl-[acp] <=> (3R)-3-Hydroxydodecanoyl-[acyl-carrier protein]. (3R)-3-Hydroxydodecanoyl-[acyl-carrier protein] + NADP+ <=> 3-Oxododecanoyl-[acp] + NADPH + H+ (R04964, EC 2.3.1.85, 1.1.1.-). Catalysed by fatty acid synthase, animal type: FASN; carbonyl reductase 4 / 3-oxoacyl-[acyl-carrier protein] reductase beta subunit: CBR4.
19. (3R)-3-Hydroxydodecanoyl-[acyl-carrier protein] <=> trans-Dodec-2-enoyl-[acp]. (3R)-3-Hydroxydodecanoyl-[acyl-carrier protein] <=> trans-Dodec-2-enoyl-[acp] + H2O (R04965, EC 2.3.1.85, 4.2.1.-). Catalysed by fatty acid synthase, animal type: FASN; 3-hydroxyacyl-thioester dehydratase, animal type: 120979511.
20. trans-Dodec-2-enoyl-[acp] <=> Dodecanoyl-[acyl-carrier protein]. Dodecanoyl-[acyl-carrier protein] + NADP+ <=> trans-Dodec-2-enoyl-[acp] + NADPH + H+ (R04725, EC 2.3.1.85, 1.3.1.-). Catalysed by fatty acid synthase, animal type: FASN; mitochondrial enoyl-[acyl-carrier protein] reductase / trans-2-enoyl-CoA reductase: MECR, 120997068.
21. Dodecanoyl-[acyl-carrier protein] + Malonyl-[acyl-carrier protein] => 3-Oxotetradecanoyl-[acp]. Dodecanoyl-[acyl-carrier protein] + Malonyl-[acyl-carrier protein] <=> 3-Oxotetradecanoyl-[acp] + CO2 + Acyl-carrier protein (R04726, EC 2.3.1.179, 2.3.1.85). Catalysed by fatty acid synthase, animal type: FASN; 3-oxoacyl-[acyl-carrier-protein] synthase II: OXSM.
22. 3-Oxotetradecanoyl-[acp] <=> (3R)-3-Hydroxytetradecanoyl-[acyl-carrier protein]. (3R)-3-Hydroxytetradecanoyl-[acyl-carrier protein] + NADP+ <=> 3-Oxotetradecanoyl-[acp] + NADPH + H+ (R04566, EC 2.3.1.85, 1.1.1.-). Catalysed by fatty acid synthase, animal type: FASN; carbonyl reductase 4 / 3-oxoacyl-[acyl-carrier protein] reductase beta subunit: CBR4.
23. (3R)-3-Hydroxytetradecanoyl-[acyl-carrier protein] <=> trans-Tetradec-2-enoyl-[acp]. (3R)-3-Hydroxytetradecanoyl-[acyl-carrier protein] <=> trans-Tetradec-2-enoyl-[acp] + H2O (R04568, EC 2.3.1.85, 4.2.1.-). Catalysed by fatty acid synthase, animal type: FASN; 3-hydroxyacyl-thioester dehydratase, animal type: 120979511.
24. trans-Tetradec-2-enoyl-[acp] <=> Tetradecanoyl-[acp]. Tetradecanoyl-[acp] + NADP+ <=> trans-Tetradec-2-enoyl-[acp] + NADPH + H+ (R04967, EC 2.3.1.85, 1.3.1.-). Catalysed by fatty acid synthase, animal type: FASN; mitochondrial enoyl-[acyl-carrier protein] reductase / trans-2-enoyl-CoA reductase: MECR, 120997068.
25. Tetradecanoyl-[acp] + Malonyl-[acyl-carrier protein] => 3-Oxohexadecanoyl-[acp]. Tetradecanoyl-[acp] + Malonyl-[acyl-carrier protein] <=> 3-Oxohexadecanoyl-[acp] + CO2 + Acyl-carrier protein (R04968, EC 2.3.1.179, 2.3.1.85). Catalysed by fatty acid synthase, animal type: FASN; 3-oxoacyl-[acyl-carrier-protein] synthase II: OXSM.
26. 3-Oxohexadecanoyl-[acp] <=> (3R)-3-Hydroxypalmitoyl-[acyl-carrier protein]. (3R)-3-Hydroxypalmitoyl-[acyl-carrier protein] + NADP+ <=> 3-Oxohexadecanoyl-[acp] + NADPH + H+ (R04543, EC 2.3.1.85, 1.1.1.-). Catalysed by fatty acid synthase, animal type: FASN; carbonyl reductase 4 / 3-oxoacyl-[acyl-carrier protein] reductase beta subunit: CBR4.
27. (3R)-3-Hydroxypalmitoyl-[acyl-carrier protein] <=> trans-Hexadec-2-enoyl-[acp]. (3R)-3-Hydroxypalmitoyl-[acyl-carrier protein] <=> trans-Hexadec-2-enoyl-[acp] + H2O (R04544, EC 2.3.1.85, 4.2.1.-). Catalysed by fatty acid synthase, animal type: FASN; 3-hydroxyacyl-thioester dehydratase, animal type: 120979511.
28. trans-Hexadec-2-enoyl-[acp] <=> Hexadecanoyl-[acp]. Hexadecanoyl-[acp] + NADP+ <=> trans-Hexadec-2-enoyl-[acp] + NADPH + H+ (R04970, EC 2.3.1.85, 1.3.1.-). Catalysed by fatty acid synthase, animal type: FASN; mitochondrial enoyl-[acyl-carrier protein] reductase / trans-2-enoyl-CoA reductase: MECR, 120997068.

[Fatty acid biosynthesis, initiation (module M00082, complete in this genome)]
1. Acetyl-CoA <=> Malonyl-CoA. ATP + Acetyl-CoA + HCO3- <=> ADP + Orthophosphate + Malonyl-CoA (R00742, EC 6.4.1.2). Catalysed by acetyl-CoA carboxylase / biotin carboxylase 2: ACACB (120988859); acetyl-CoA carboxylase / biotin carboxylase 1: ACACA (120995168).
2. Malonyl-CoA => Malonyl-[acyl-carrier protein]. Malonyl-CoA + Acyl-carrier protein <=> CoA + Malonyl-[acyl-carrier protein] (R01626, EC 2.3.1.39, 2.3.1.85). Catalysed by [acyl-carrier-protein] S-malonyltransferase: MCAT (120986956); fatty acid synthase, animal type: FASN.
3. From the substrate of step 1: Acetyl-CoA => Acetyl-[acyl-carrier protein]. Acetyl-CoA + Acyl-carrier protein <=> CoA + Acetyl-[acyl-carrier protein] (R01624, EC 2.3.1.85). Catalysed by fatty acid synthase, animal type: FASN.
4. Acetyl-[acyl-carrier protein] + Malonyl-[acyl-carrier protein] => Acetoacetyl-[acp]. Reaction R04355 (FASN, OXSM), as in step 1 of module M00083.

[Further reactions]
- Hexadecanoic acid => Palmitoyl-CoA. ATP + Hexadecanoic acid + CoA <=> AMP + Palmitoyl-CoA + Diphosphate (R01280, EC 6.2.1.3). Catalysed by long-chain-fatty-acid---CoA ligase: ACSL6 (120977224), ACSL1 (120990146), ACSL3 (120997725), ACSL5 (121004941), ACSL4 (121009398); long-chain-fatty-acid---CoA ligase: ACSBG1 (120985606), ACSBG2 (120989583).
- Acyl-[acyl-carrier protein] + Malonyl-[acyl-carrier protein] => 3-Oxoacyl-[acyl-carrier protein]. Acyl-[acyl-carrier protein] + Malonyl-[acyl-carrier protein] <=> 3-Oxoacyl-[acyl-carrier protein] + CO2 + Acyl-carrier protein (R02768, EC 2.3.1.179). Catalysed by 3-oxoacyl-[acyl-carrier-protein] synthase II: OXSM.
- 3-Oxoacyl-[acyl-carrier protein] <=> (3R)-3-Hydroxyacyl-[acyl-carrier protein]. (3R)-3-Hydroxyacyl-[acyl-carrier protein] + NADP+ <=> 3-Oxoacyl-[acyl-carrier protein] + NADPH + H+ (R02767, EC 1.1.1.-). Catalysed by carbonyl reductase 4 / 3-oxoacyl-[acyl-carrier protein] reductase beta subunit: CBR4.
- (3R)-3-Hydroxyacyl-[acyl-carrier protein] <=> trans-2,3-Dehydroacyl-[acyl-carrier protein]. (3R)-3-Hydroxyacyl-[acyl-carrier protein] <=> trans-2,3-Dehydroacyl-[acyl-carrier protein] + H2O (R10208, EC 4.2.1.-). Catalysed by 3-hydroxyacyl-thioester dehydratase, animal type: 120979511.
- trans-2,3-Dehydroacyl-[acyl-carrier protein] <=> Acyl-[acyl-carrier protein]. Acyl-[acyl-carrier protein] + NADP+ <=> trans-2,3-Dehydroacyl-[acyl-carrier protein] + NADPH + H+ (R01404, EC 1.3.1.-). Catalysed by fatty acid synthase, animal type: FASN; mitochondrial enoyl-[acyl-carrier protein] reductase / trans-2-enoyl-CoA reductase: MECR, 120997068.
- Hexadecanoyl-[acp] + Malonyl-[acyl-carrier protein] => 3-Oxostearoyl-[acp]. Hexadecanoyl-[acp] + Malonyl-[acyl-carrier protein] <=> 3-Oxostearoyl-[acp] + Acyl-carrier protein + CO2 (R07762, EC 2.3.1.179). Catalysed by 3-oxoacyl-[acyl-carrier-protein] synthase II: OXSM.
- Octanoyl-[acp] => Octanoic acid. Octanoyl-[acp] + H2O <=> Acyl-carrier protein + Octanoic acid (R08157, EC 3.1.2.21). Catalysed by medium-chain acyl-[acyl-carrier-protein] hydrolase: OLAH (121002900).
- Decanoyl-[acp] => Decanoic acid. Decanoyl-[acp] + H2O <=> Acyl-carrier protein + Decanoic acid (R08158, EC 3.1.2.21). Catalysed by medium-chain acyl-[acyl-carrier-protein] hydrolase: OLAH.
- Dodecanoyl-[acyl-carrier protein] => Dodecanoic acid. Dodecanoyl-[acyl-carrier protein] + H2O <=> Acyl-carrier protein + Dodecanoic acid (R04014, EC 3.1.2.21). Catalysed by medium-chain acyl-[acyl-carrier-protein] hydrolase: OLAH.
- Tetradecanoyl-[acp] => Tetradecanoic acid. Tetradecanoyl-[acp] + H2O <=> Acyl-carrier protein + Tetradecanoic acid (R08159, EC 3.1.2.14). Catalysed by fatty acid synthase, animal type: FASN.
- Hexadecanoyl-[acp] => Hexadecanoic acid. Hexadecanoyl-[acp] + H2O <=> Acyl-carrier protein + Hexadecanoic acid (R01706, EC 2.3.1.85). Catalysed by fatty acid synthase, animal type: FASN.
- Malonyl-CoA + Acetyl-CoA => Long-chain fatty acid. Acetyl-CoA + n Malonyl-CoA + 2n NADPH + 2n H+ <=> Long-chain fatty acid + n CO2 + 2n NADP+ + (n+1) CoA + n H2O (R05188, EC 2.3.1.85). Catalysed by fatty acid synthase, animal type: FASN.
- Long-chain fatty acid => Long-chain acyl-CoA. ATP + Long-chain fatty acid + CoA <=> AMP + Diphosphate + Long-chain acyl-CoA (R00390, EC 6.2.1.3). Catalysed by long-chain-fatty-acid---CoA ligase: ACSL6, ACSL1, ACSL3, ACSL5, ACSL4; long-chain-fatty-acid---CoA ligase: ACSBG1, ACSBG2.
- Malonate => Malonyl-CoA. ATP + Malonate + CoA <=> AMP + Diphosphate + Malonyl-CoA (R12300, EC 6.2.1.76, 6.2.1.-). Catalysed by malonyl-CoA/methylmalonyl-CoA synthetase: ACSF3 (120980761).
- Long-chain acyl-[acyl-carrier protein] => Long-chain fatty acid. Long-chain acyl-[acyl-carrier protein] + H2O <=> Acyl-carrier protein + Long-chain fatty acid (R12329, EC 3.1.2.21). Catalysed by medium-chain acyl-[acyl-carrier-protein] hydrolase: OLAH.

[Other genes on the map]
- HSD17B8 (121009488): estradiol 17-beta-dehydrogenase 8 [K13370; EC 1.1.1.62, 1.1.1.239]

[Modules complete in this genome]
- beta-Oxidation, acyl-CoA synthesis (M00086)
- Fatty acid biosynthesis, initiation (M00082)
- Fatty acid biosynthesis, elongation (M00083)
- Fatty acid biosynthesis in mitochondria, animals (M00873)
